EMBL GEMs Saccharophagus degradans 2 40: Valine, leucine, and isoleucine metabolism
Organism: Saccharophagus degradans 2 40
17 reactions and 14 genes.
The model file names no subsystems; reactions are grouped by the subsystem or pathway that their identifiers have in BiGG, VMH, KEGG or MetaCyc, so a group may be only a fragment of its pathway.

1. Dihydroxy-acid dehydratase (2,3-dihydroxy-3-methylbutanoate), EC 4.2.1.9
   (R)-2,3-Dihydroxy-3-methylbutanoate => 3-Methyl-2-oxobutanoate + H2O  (cytosol)
   Genes: WP_011466846.1 or WP_011467374.1

2. 2-isopropylmalate synthase, EC 2.3.3.13
   3-Methyl-2-oxobutanoate + Acetyl-CoA + H2O => 3-Carboxy-3-hydroxy-4-methylpentanoate + CoA + H+  (cytosol)
   Genes: WP_011468776.1 or WP_011469000.1

3. 2-isopropylmalate hydratase, EC 4.2.1.33
   2-Isopropylmaleate + H2O <=> 3-Carboxy-3-hydroxy-4-methylpentanoate  (cytosol)
   Genes: WP_011468563.1 and WP_011468564.1

4. Valine transaminase, EC 2.6.1.6
   2-Oxoglutarate + L-Valine <=> 3-Methyl-2-oxobutanoate + L-Glutamate  (cytosol)
   Genes: WP_011466876.1 or WP_011469530.1

5. Valine-pyruvate aminotransferase, EC 2.6.1.66
   3-Methyl-2-oxobutanoate + L-Alanine => Pyruvate + L-Valine  (cytosol)
   Genes: WP_011467386.1

6. 2-aceto-2-hydroxybutanoate synthase, EC 2.2.1.6
   2-Oxobutanoate + H+ + Pyruvate => (S)-2-Aceto-2-hydroxybutanoate + CO2  (cytosol)
   Genes: WP_011469020.1 and WP_041324693.1

7. Ketol-acid reductoisomerase (2-Acetolactate), EC 1.1.1.86
   (S)-2-Aceto-2-hydroxybutanoate + H+ + NADPH <=> (R)-2,3-Dihydroxy-3-methylpentanoate + NADP+  (cytosol)
   Genes: WP_011469016.1

8. Dihydroxy-acid dehydratase (2,3-dihydroxy-3-methylpentanoate), EC 4.2.1.9
   (R)-2,3-Dihydroxy-3-methylpentanoate => (S)-3-Methyl-2-oxopentanoate + H2O  (cytosol)
   Genes: WP_011466846.1 or WP_011467374.1

9. Isoleucine transaminase, EC 2.6.1.42
   2-Oxoglutarate + L-Isoleucine <=> (S)-3-Methyl-2-oxopentanoate + L-Glutamate  (cytosol)
   Genes: WP_011466876.1 or WP_011469530.1

10. Leucine transaminase, EC 2.6.1.67
   2-Oxoglutarate + L-Leucine <=> 4-Methyl-2-oxopentanoate + L-Glutamate  (cytosol)
   Genes: WP_011469530.1

11. Leucine transaminase (irreversible), EC 2.6.1.67
   4-Methyl-2-oxopentanoate + L-Glutamate => 2-Oxoglutarate + L-Leucine  (cytosol)
   Genes: WP_011466876.1

12. Acetolactate synthase, EC 2.2.1.6
   H+ + 2 Pyruvate => (S)-2-Acetolactate + CO2  (cytosol)
   Genes: WP_011469020.1 and WP_041324693.1

13. Ketol-acid reductoisomerase (2,3-dihydroxy-3-methylbutanoate), EC 1.1.1.86
   (R)-2,3-Dihydroxy-3-methylbutanoate + NADP+ <=> (S)-2-Acetolactate + H+ + NADPH  (cytosol)
   Genes: WP_011469016.1

14. 3-isopropylmalate dehydrogenase, EC 1.1.1.85
   3-Carboxy-2-hydroxy-4-methylpentanoate + NAD+ => 3-Carboxy-4-methyl-2-oxopentanoate + H+ + NADH  (cytosol)
   Genes: WP_011468562.1

15. 2-Oxo-4-methyl-3-carboxypentanoate decarboxylation, EC 1.1.1.85
   3-Carboxy-4-methyl-2-oxopentanoate + H+ => 4-Methyl-2-oxopentanoate + CO2  (cytosol)
   Genes: none (spontaneous)

16. 3-isopropylmalate dehydratase, EC 4.2.1.33
   3-Carboxy-2-hydroxy-4-methylpentanoate <=> 2-Isopropylmaleate + H2O  (cytosol)
   Genes: WP_011468563.1 and WP_011468564.1

17. L-threonine deaminase, EC 4.3.1.19
   L-Threonine => 2-Oxobutanoate + Ammonium  (cytosol)
   Genes: WP_011469857.1

Genes: WP_011469020.1, WP_041324693.1, WP_011466846.1, WP_011467374.1, WP_011466876.1, WP_011469530.1, WP_011468562.1, WP_011468563.1, WP_011468564.1, WP_011468776.1, WP_011469000.1, WP_011469016.1, WP_011469857.1, WP_011467386.1